One subsystem of EMBL GEMs Pelagirhabdus alkalitolerans S5, a genome-scale metabolic model of Pelagirhabdus alkalitolerans S5: 7 reactions and 5 genes.
The model file names no subsystems; reactions are grouped by the subsystem or pathway that their identifiers have in BiGG, VMH, KEGG or MetaCyc, so a group may be only a fragment of its pathway.

- 7,8-Dihydrofolate + Nicotinamide adenine dinucleotide phosphate <=> Nicotinamide adenine dinucleotide phosphate - reduced + Folate in the cytosol. Dihydrofolate reductase, encoded by WP_090793507.1.
- ATP + Formate + 5,6,7,8-Tetrahydrofolate => 10-Formyltetrahydrofolate + ADP + Phosphate in the cytosol. Formate-tetrahydrofolate ligase (EC 6.3.4.3), encoded by WP_090792012.1.
- H2O + 5,10-Methenyltetrahydrofolate <=> 10-Formyltetrahydrofolate + H+ in the cytosol. Methenyltetrahydrofolate cyclohydrolase (EC 3.5.4.9), encoded by WP_090792012.1 or WP_090794770.1.
- Glycolaldehyde + H2O + Nicotinamide adenine dinucleotide => Glycolate + 2 H+ + Nicotinamide adenine dinucleotide - reduced in the cytosol. Glycolaldehyde dehydrogenase (EC 1.2.1.21), no gene assigned.
- ATP + 2 Amino 4 hydroxy 6 hydroxymethyl 7 8 dihydropteridine => AMP + H+ + 2 Amino 4 hydroxy 6 hydroxymethyl 7 8 dihydropteridine diphosphate in the cytosol. 2-amino-4-hydroxy-6-hydroxymethyldihydropteridine diphosphokinase, encoded by WP_090796904.1.
- 4-Aminobenzoate + 2 Amino 4 hydroxy 6 hydroxymethyl 7 8 dihydropteridine diphosphate => Dihydropteroate + Diphosphate in the cytosol. Dihydropteroate synthase (EC 2.5.1.15), encoded by WP_090797022.1.
- 5,10-Methylenetetrahydrofolate + Nicotinamide adenine dinucleotide phosphate <=> 5,10-Methenyltetrahydrofolate + Nicotinamide adenine dinucleotide phosphate - reduced in the cytosol. Methylenetetrahydrofolate dehydrogenase (NADP) (EC 1.5.1.5), encoded by WP_090794770.1.

Genes: WP_090793507.1, WP_090797022.1, WP_090792012.1, WP_090796904.1, WP_090794770.1

Subsystem: Folate Metabolism